Organism: Sphingomonas leidyi. Proteins placed by automatic annotation (unreviewed entries).

Sub-pathway: malonyl-CoA from acetyl-CoA
Step 1 of 1: biotin carboxylase (EC 6.3.4.14). Genes: FHR20_000410 (A0A7X5ZUA0)
  N(6)-biotinyl-L-lysyl-[protein] + hydrogencarbonate + ATP = N(6)-carboxybiotinyl-L-lysyl-[protein] + ADP + phosphate + H(+) [RHEA:13501]
Step 1 of 1: acetyl-CoA carboxytransferase (EC 2.1.3.15). Genes: accD (FHR20_001649, A0A7X5UYT9), accA (FHR20_000696, A0A7X5ZU87)
  N(6)-carboxybiotinyl-L-lysyl-[protein] + acetyl-CoA = N(6)-biotinyl-L-lysyl-[protein] + malonyl-CoA [RHEA:54728]

Pathway: malonyl-CoA biosynthesis (lipid metabolism) in Sphingomonas leidyi.
